Valine biosynthesis

Organism: Nymphaea colorata
Source: Plant Reactome R-NCO-1119600; GO: L-valine biosynthetic process (GO:0009099)

Inferred computationally, by protein orthology, from the curated rice pathway; names of forms and residue numbers follow that pathway's proteins.

Parent pathway: Amino acid biosynthesis

Steps in order:

Reaction 1: acetolactate synthase
2 PYR => 2-acetolactate + CO2
Location: cytosol
Catalysed by: acetolactate synthase, acetolactate synthase activity (EC 2.2.1.6)
Where:
  PYR = pyruvate
  2-acetolactate = (2S)-2-hydroxy-2-methyl-3-oxobutanoic acid
  acetolactate synthase = any of NC8G0125610, Homologues of thiamine pyrophosphate enzyme (LOC_OS02G30630.1), Homologues of CBS domain containing membrane protein (LOC_OS03G52690.1)
  Homologues of thiamine pyrophosphate enzyme (LOC_OS02G30630.1) = any of NC7G0235490, NC2G0042450, NC3G0202800
  Homologues of CBS domain containing membrane protein (LOC_OS03G52690.1) = any of NC5G0251310, NC10G0065720
Followed by: step 2

Reaction 2: ketol-acid reductoisomerase
2-acetolactate + NADPH + H+ => 2,3-dihydroxy-isovalerate + NADP+
Location: cytosol
Catalysed by: NC13G0029170, ketol-acid reductoisomerase activity (EC 1.1.1.86)
Where:
  2,3-dihydroxy-isovalerate = (R)-2,3-dihydroxy-3-methylbutanoic acid
Followed by: step 3

Reaction 3: dihydroxy-acid dehydratase
2,3-dihydroxy-isovalerate => H2O + KIV
Location: cytosol
Catalysed by: NC7G0139410, dihydroxy-acid dehydratase activity (EC 4.2.1.9)
Where:
  KIV = 3-methyl-2-oxobutanoate
Followed by: step 4
Leads on, in another pathway, to: 2-isopropylmalate synthase (in Leucine biosynthesis); Branched-chain amino acid aminotransferase (in Pantothenate biosynthesis I)

Reaction 4: branched-chain amino acid aminotransferase - reverse
L-Glu + KIV => L-Val + 2OG
Location: cytosol
Where:
  L-Glu = L-glutamate(1-)
  L-Val = L-valine zwitterion
  2OG = 2-oxoglutarate(2-)

Genes (8): NC10G0065720, NC13G0029170, NC2G0042450, NC3G0202800, NC5G0251310, NC7G0139410, NC7G0235490, NC8G0125610